Transport, Outer Membrane in Atopobium fossor DSM 15642
Subsystem of EMBL GEMs Atopobium fossor DSM 15642, a genome-scale metabolic model of Atopobium fossor DSM 15642. It holds 3 reactions.
The model file names no subsystems; reactions are grouped by the subsystem or pathway that their identifiers have in BiGG, VMH, KEGG or MetaCyc, so a group may be only a fragment of its pathway.

- Fe-enterobactin [extracellular space] + H+ [periplasm] -> H+ [cytosol] + Fe-enterobactin [periplasm]. Fe-enterobactin transport via ton system (extracellular), no gene assigned.
- 4-Hydroxyphenylacetate [extracellular space] <-> 4-Hydroxyphenylacetate [periplasm]. 4-hydroxyphenylacetate transport via diffusion (extracellular to periplasm), no gene assigned.
- H+ [periplasm] + Salmochelin-S4-Fe-III [extracellular space] -> H+ [cytosol] + Salmochelin-S4-Fe-III [periplasm]. Salmochelin S4 Fe III transport via ton system extracellular, no gene assigned.